Glyoxylate cycle in Loktanella atrilutea

Class: Carbohydrate metabolism. Proteins placed by automatic annotation (unreviewed entries).

Sub-pathway: (S)-malate from isocitrate
Step 2 of 2: malate synthase (EC 2.3.3.9). Genes: glcB (SAMN05444339_105242, A0A1M5B553)
  glyoxylate + acetyl-CoA + H2O = (S)-malate + CoA + H(+) [RHEA:18181]
